One subsystem of 1816693.3 (emmamglass/ProbioticsAndWomensHealth), a genome-scale metabolic model of Bacillus massiliglaciei: 42 reactions and 61 genes.
The model file names no subsystems; reactions are grouped by the subsystem or pathway that their identifiers have in BiGG, VMH, KEGG or MetaCyc, so a group may be only a fragment of its pathway.
Identifiers like lagg:B0E33_10030 are KEGG genes, often of other species, which seem to stand in for this genome's matching genes.

- 4-Guanidinobutanamide + H2O => 4-Guanidinobutanoate + NH3 in the cytosol. 4-Guanidinobutanamide amidohydrolase (EC 3.5.1.4), encoded by lagg:B0E33_10030 or vei:Veis_0353 or ptb:DER53_03820 or ntr:B0W44_08300 or pnp:IJ22_40090.
- L-Arginine + H2O <=> Ornithine + Urea in the cytosol. ARGINASE-RXN (EC 3.5.3.1), encoded by bsj:UP17_00960.
- N-Acetylornithine + H2O <=> Acetate + Ornithine in the cytosol. 2-N-acetyl-L-ornithine amidohydrolase (EC 3.5.1.14, 3.5.1.16), encoded by bfd:NCTC4823_00171 or hbe:BEI_2981 or bsj:UP17_14275.
- N-Acetyl-L-citrulline + H2O <=> Acetate + Citrulline in the cytosol. N-acetyl-L-citrulline amidohydrolase (EC 3.5.1.16), encoded by bfd:NCTC4823_00171 or hbe:BEI_2981 or bsj:UP17_14275.
- 2 N-(omega)-Hydroxyarginine + NADPH + 2 O2 <=> 2 H2O + NADP + H+ + 2 Citrulline + 2 NO in the cytosol. N-(omega)-Hydroxyarginine,NADPH:oxygen oxidoreductase(nitric-oxide-forming) (EC 1.14.13.165, 1.14.13.39), encoded by toq:HCG51_05865.
- 2-Oxoglutarate + Ornithine <=> L-Glutamate + L-Glutamate5-semialdehyde in the cytosol. L-Ornithine:2-oxo-acid aminotransferase (EC 2.6.1.13), encoded by bif:N288_20675.
- L-Glutamate5-semialdehyde + H2O + NAD <=> NADH + L-Glutamate + 2 H+ in the cytosol. L-Glutamate 5-semialdehyde:NAD+ oxidoreductase (EC 1.2.1.88, 1.5.1.12), encoded by pbut:DTO10_08800 or ter:Tery_3446 or paet:NCTC13378_00813 or let:O77CONTIG1_03057.
- (2S,4R)-2-amino-4-hydroxypentanedioate + 2-Oxoglutarate <=> (2R)-2-hydroxy-4-oxopentanedioate + L-Glutamate in the cytosol. L-erythro-4-Hydroxyglutamate:2-oxoglutarate aminotransferase (EC 2.6.1.1, 2.6.1.23), encoded by bsj:UP17_15240.
- ATP + L-Glutamate <=> L-Glutamyl 5-phosphate + ADP in the cytosol. ATP-L-glutamate 5-phosphotransferase (EC 2.7.2.11), encoded by pbut:DTO10_01930 or bsj:UP17_12420.
- NADPH + H+ + L-Glutamyl 5-phosphate => NADP + Phosphate + L-Glutamate5-semialdehyde in the cytosol. Glutamate-5-Semialdehyde Dehydrogenase, Glyoxysome (EC 1.2.1.41), encoded by bmet:BMMGA3_08845 or bsj:UP17_12415.
- 2-Oxoglutarate + N-Acetylornithine <=> L-Glutamate + 2-Acetamido-5-oxopentanoate in the cytosol. 2-N-acetyl-L-ornithine:2-oxoglutarate 5-aminotransferase (EC 2.6.1.11), encoded by bsj:UP17_05875.
- Acetyl-CoA + L-Glutamate => N-Acetyl-L-glutamate + CoA + H+ in the cytosol. Amino-Acid N-Acetyltransferase (EC 2.3.1.1), encoded by ral:Rumal_2082 or deq:XM25_16055 or marb:CJ263_11200 or bsj:UP17_05865 or ade:Adeh_1022.
- ATP + N-Acetyl-L-glutamate <=> ADP + n-acetylglutamyl-phosphate in the cytosol. ACETYLGLUTKIN-RXN (EC 2.7.2.8), encoded by bsj:UP17_05870.
- n-acetylglutamyl-phosphate + NADPH + H+ <=> 2-Acetamido-5-oxopentanoate + NADP + Phosphate in the cytosol. N-Acetyl-G-Glutamyl-Phosphate Reductase, Irreversible, Mitochondrial (EC 1.2.1.38), encoded by pasa:BAOM_1065.
- L-Glutamate + N-Acetylornithine <=> Ornithine + N-Acetyl-L-glutamate in the cytosol. 2-N-acetyl-L-ornithine:L-glutamate N-acetyltransferase (EC 2.3.1.35), encoded by bsj:UP17_05865.
- Ornithine + H+ => CO2 + Putrescine in the cytosol. Ornithine Decarboxylase (EC 4.1.1.17), encoded by nsh:GXM_10276.
- Putrescine + Acetyl-CoA => N-Acetylputrescine + CoA + H+ in the cytosol. Acetyl-Coa:Putrescine N-Acetyltransferase (EC 2.3.1.57), encoded by btk:BT9727_2968 or mesw:A9K65_015510 or sha:SH0384.
- Pyruvate + Putrescine <=> L-Alanine + 4-Aminobutanal in the cytosol. putrescine:pyruvate aminotransferase (EC 2.6.1.-, 2.6.1.113, 2.6.1.29), encoded by tro:trd_1080.
- 4-Aminobutanal + H2O + NADP <=> GABA + NADPH + 2 H+ in the cytosol. 4-Aminobutyraldehyde:NAD+ oxidoreductase (EC 1.2.1.3), encoded by bsj:UP17_06420 or bmur:ABE28_022210.
- H2O + NAD + 4-Aminobutanal <=> NADH + 2 H+ + GABA in the cytosol. 1-pyrroline dehydrogenase (EC 1.2.1.-, 1.2.1.19, 1.2.1.3), encoded by bsj:UP17_06420 or bmur:ABE28_022210.
- Ornithine => L-Proline + NH3 in the cytosol. L-Ornithine Ammonia-Lyase (Cyclizing; L-Proline-Forming) (EC 4.3.1.12), encoded by car:cauri_1343.
- L-Proline + NADP <=> 1-Pyrroline-5-carboxylate + NADPH + 2 H+ in the cytosol. 1-pyrroline-5-carboxylate reductase (EC 1.5.1.2), encoded by bli:BL03773 or bsj:UP17_15870 or fpla:A4U99_07255 or vne:CFK40_17460 or bsj:UP17_04605.
- NAD + L-Proline <=> NADH + 2 H+ + 1-Pyrroline-5-carboxylate in the cytosol. 1-pyrroline-5-carboxylate reductase (EC 1.5.1.2), encoded by bli:BL03773 or bsj:UP17_15870 or fpla:A4U99_07255 or vne:CFK40_17460 or bsj:UP17_04605.
- L-Proline => D-Proline in the cytosol. Proline Racemase (EC 5.1.1.4), encoded by hdi:HDIA_0807.
- Ornithine + Carbamoylphosphate => Phosphate + H+ + Citrulline in the cytosol. Carbamoyl-phosphate:L-ornithine carbamoyltransferase (EC 2.1.3.3), encoded by bsj:UP17_05890.
- ATP + Urea + H2CO3 <=> ADP + Phosphate + H+ + Allophanate in the cytosol. Urea:carbon-dioxide ligase (ADP-forming) (EC 6.3.4.6), encoded by htq:FRZ44_06530 or anx:ACH33_08785.
- Allophanate + H2O + 3 H+ => 2 CO2 + 2 NH3 in the cytosol. Urea-1-carboxylate amidohydrolase (EC 3.5.1.54), encoded by psb:Psyr_2720 or ndp:E2C04_14660.
- trans-4-Hydroxy-L-proline + NAD <=> 3-Hydroxy-L-1-pyrroline-5-carboxylate + NADH + 2 H+ in the cytosol. HPROa (EC 1.5.1.2), encoded by bli:BL03773 or bsj:UP17_15870 or fpla:A4U99_07255 or vne:CFK40_17460 or bsj:UP17_04605.
- NADP + trans-4-Hydroxy-L-proline <=> NADPH + 2 H+ + 3-Hydroxy-L-1-pyrroline-5-carboxylate in the cytosol. L-hydroxyproline dehydrogenase (NADP) (EC 1.5.1.2), encoded by bli:BL03773 or bsj:UP17_15870 or fpla:A4U99_07255 or vne:CFK40_17460 or bsj:UP17_04605.
- gamma-L-Glutamylputrescine + H2O + O2 => gamma-glutamyl-gamma-butyraldehyde + NH3 + H2O2 in the cytosol. rxn05124 (EC 1.4.3.-, 1.4.3.M3), encoded by bac:BamMC406_5161 or btt:HD73_0482.
- 3 NADPH + 4 O2 + 2 L-Arginine + H+ => 2 NO + 4 H2O + 3 NADP + 2 Citrulline in the cytosol. L-Arginine,NADPH:oxygen oxidoreductase (nitric-oxide-forming) (EC 1.14.13.39), encoded by toq:HCG51_05865.
- NADPH + O2 + L-Arginine + H+ => H2O + NADP + N-(omega)-Hydroxyarginine in the cytosol. L-Arginine,Nadph:Oxygen Oxidoreductase (N-(Omega)-Hydroxyarginine-Forming) (EC 1.14.13.39), encoded by toq:HCG51_05865.
- NH3 + 2,5-Dioxopentanoate => 1-Pyrroline-4-hydroxy-2-carboxylate + H2O + H+ in the cytosol. 1-Pyrroline-4-hydroxy-2-carboxylate aminohydrolase (decyclizing) (EC 3.5.4.22), encoded by saga:M5M_03820.
- N4-Acetylaminobutanal + H2O + NAD <=> 4-Acetamidobutanoate + NADH + 2 H+ in the cytosol. N4-Acetylaminobutanal:NAD+ oxidoreductase (EC 1.2.1.3), encoded by bsj:UP17_06420 or bmur:ABE28_022210.
- Creatinine + H2O + H+ <=> N-Methylhydantoin + NH3 in the cytosol. Creatinine iminohydrolase (EC 3.5.4.1, 3.5.4.21), encoded by tap:GZ22_13365 or sfa:Sfla_2548.
- ATP + L-Arginine <=> Phosphoarginine + ADP + H+ in the cytosol. Atp:L-Arginine Nomega-Phosphotransferase (EC 2.7.3.3), encoded by alp:LPB137_00180.
- H2O + L-Arginine => NH3 + Citrulline in the cytosol. ARGININE-DEIMINASE-RXN (EC 3.5.3.6), encoded by rmuc:FOB66_12805.
- Creatinine + H2O <=> Creatine in the cytosol. Creatinine amidohydrolase (EC 3.5.2.10), encoded by crs:FQB35_12790.
- L-Arginine + H+ <=> CO2 + Agmatine in the cytosol. ARGDC (EC 4.1.1.19), encoded by apak:AP3564_05045 or pasa:BAOM_1500.
- Agmatine + H2O => Urea + Putrescine in the cytosol. Agmatinase (EC 3.5.3.11), encoded by pbut:DTO10_10950 or ggh:GHH_c13310 or bfd:NCTC4823_00799.
- D-Aspartate + 4-Hydroxy-2-oxoglutarate <=> Oxaloacetate + 4-Hydroxy-L-glutamate in the cytosol. D-Aspartate:2-oxoglutarate aminotransferase (EC 2.6.1.21), encoded by bmur:ABE28_017470.
- 4-Hydroxy-L-glutamate + NADH + 2 H+ <=> L-4-Hydroxyglutamatesemialdehyde + H2O + NAD in the cytosol. L-erythro-4-Hydroxyglutamate:NAD+ oxidoreductase (EC 1.5.1.12, 1.5.99.8), encoded by pbut:DTO10_08800 or ter:Tery_3446 or paet:NCTC13378_00813 or let:O77CONTIG1_03057.

Genes: lagg:B0E33_10030, vei:Veis_0353, ptb:DER53_03820, ntr:B0W44_08300, pnp:IJ22_40090, bsj:UP17_00960, bfd:NCTC4823_00171, hbe:BEI_2981, bsj:UP17_14275, pasa:BAOM_1065, bli:BL03773, bsj:UP17_15870, fpla:A4U99_07255, vne:CFK40_17460, bsj:UP17_04605, psb:Psyr_2720, ndp:E2C04_14660, pbut:DTO10_08800, ter:Tery_3446, paet:NCTC13378_00813, let:O77CONTIG1_03057, btk:BT9727_2968, mesw:A9K65_015510, sha:SH0384, bac:BamMC406_5161, btt:HD73_0482, toq:HCG51_05865, bsj:UP17_15240, bif:N288_20675, pbut:DTO10_10950, ggh:GHH_c13310, bfd:NCTC4823_00799, pbut:DTO10_01930, bsj:UP17_12420, saga:M5M_03820, bsj:UP17_06420, bmur:ABE28_022210, bsj:UP17_05875, tap:GZ22_13365, sfa:Sfla_2548, nsh:GXM_10276, htq:FRZ44_06530, anx:ACH33_08785, ral:Rumal_2082, deq:XM25_16055, marb:CJ263_11200, bsj:UP17_05865, ade:Adeh_1022, car:cauri_1343, alp:LPB137_00180, bsj:UP17_05870, bmet:BMMGA3_08845, bsj:UP17_12415, tro:trd_1080, rmuc:FOB66_12805, crs:FQB35_12790, apak:AP3564_05045, pasa:BAOM_1500, bmur:ABE28_017470, bsj:UP17_05890, hdi:HDIA_0807

Subsystem: Arginine and proline metabolism